Organism: Caballeronia fortuita. Proteins placed by automatic annotation (unreviewed entries).

Member: aconitate hydratase (EC 4.2.1.3); 2-methylcitrate dehydratase (EC 4.2.1.79). Genes: AWB77_02591 (A0A158BAR7)
  citrate = D-threo-isocitrate [RHEA:10336]
  (2S,3S)-2-methylcitrate = 2-methyl-cis-aconitate + H2O [RHEA:17725]
Member: aconitate hydratase (EC 4.2.1.3); 2-methylisocitrate dehydratase (EC 4.2.1.99). Genes: AWB77_05892 (A0A158DW20)
  citrate = D-threo-isocitrate [RHEA:10336]
  (2S,3R)-3-hydroxybutane-1,2,3-tricarboxylate = 2-methyl-cis-aconitate + H2O [RHEA:17941]
Member: methylisocitrate lyase (EC 4.1.3.30). Genes: prpB (AWB77_06845, A0A158E9V4)
  (2S,3R)-3-hydroxybutane-1,2,3-tricarboxylate = pyruvate + succinate [RHEA:16809]

Pathway: propanoate degradation (organic acid metabolism) in Caballeronia fortuita.
